Pathway: Novobiocin biosynthesis - Geobacillus thermodenitrificans
KEGG pathway gtn00401
Organism: Geobacillus thermodenitrificans (Prokaryotes > Bacteria > Bacilli > Geobacillus)
Projected from a reference pathway through KEGG orthologs, so not all of it need apply to this organism.
Class: Metabolism > Biosynthesis of other secondary metabolites

Reactions
L-Tyrosine <=> 3-(4-Hydroxyphenyl)pyruvate. L-Tyrosine + 2-Oxoglutarate <=> 3-(4-Hydroxyphenyl)pyruvate + L-Glutamate (R00734, EC 2.6.1.1, 2.6.1.9). Catalysed by aspartate aminotransferase: GTNG_2107; histidinol-phosphate aminotransferase: GTNG_2132.
Prephenate => 3-(4-Hydroxyphenyl)pyruvate. Prephenate + NAD+ <=> 3-(4-Hydroxyphenyl)pyruvate + CO2 + NADH + H+ (R01728, EC 1.3.1.12). Catalysed by prephenate dehydrogenase: GTNG_2131.
